MapMan bin: RNA processing > RNA modification > RNA 5'-end processing > RNA 5'-end capping > mRNA capping enzyme
Species: Arabidopsis thaliana
Database: MapMan bin assignment (MapMan store resource 532)
Identifier: 16.2.1.1.1
Parent bin: RNA processing > RNA modification > RNA 5'-end processing > RNA 5'-end capping

Genes assigned to this bin (3):
- AT3G09100 (mRNA capping enzyme family protein)
- AT5G01290 (mRNA capping enzyme family protein)
- AT5G28210 (mRNA capping enzyme family protein)
